Glycolysis in Constantimarinum furrinae

Class: Carbohydrate degradation. Proteins placed by automatic annotation (unreviewed entries).

Sub-pathway: D-glyceraldehyde 3-phosphate and glycerone phosphate from D-glucose
Step 2 of 4: glucose-6-phosphate isomerase (EC 5.3.1.9). Genes: pgi (ALE3EI_2494, A0A7G8PXG4)
  alpha-D-glucose 6-phosphate = beta-D-fructose 6-phosphate [RHEA:11816]
Step 3 of 4: 6-phosphofructokinase (EC 2.7.1.11). Genes: pfkA (ALE3EI_2497, A0A7G8PXG7)
  beta-D-fructose 6-phosphate + ATP = beta-D-fructose 1,6-bisphosphate + ADP + H(+) [RHEA:16109]
Step 4 of 4: fructose-bisphosphate aldolase (EC 4.1.2.13). Genes: ALE3EI_0321 (A0A7G8PRE2)
  beta-D-fructose 1,6-bisphosphate = D-glyceraldehyde 3-phosphate + dihydroxyacetone phosphate [RHEA:14729]

Sub-pathway: D-glyceraldehyde 3-phosphate from glycerone phosphate
Step 1 of 1: triose-phosphate isomerase (EC 5.3.1.1). Genes: tpiA (ALE3EI_0220, A0A7G8PR44)
  D-glyceraldehyde 3-phosphate = dihydroxyacetone phosphate [RHEA:18585]

Sub-pathway: pyruvate from D-glyceraldehyde 3-phosphate
Step 2 of 5: phosphoglycerate kinase (EC 2.7.2.3). Genes: pgk (ALE3EI_0917, A0A7G8PT26)
  (2R)-3-phosphoglycerate + ATP = (2R)-3-phospho-glyceroyl phosphate + ADP [RHEA:14801]
Step 3 of 5: phosphoglycerate mutase (2,3-diphosphoglycerate-dependent) (EC 5.4.2.11); phosphoglycerate mutase (2,3-diphosphoglycerate-independent) (EC 5.4.2.12). Genes: gpmI (ALE3EI_0286, A0A7G8PRA8)
  (2R)-2-phosphoglycerate = (2R)-3-phosphoglycerate [RHEA:15901]
Step 4 of 5: phosphopyruvate hydratase (EC 4.2.1.11). Genes: eno (ALE3EI_1504, A0A7G8PUP7)
  (2R)-2-phosphoglycerate = phosphoenolpyruvate + H2O [RHEA:10164]
Step 5 of 5: pyruvate kinase (EC 2.7.1.40). Genes: ALE3EI_1005 (A0A7G8PTB2)
  pyruvate + ATP = phosphoenolpyruvate + ADP + H(+) [RHEA:18157]
